Histidine metabolism in Labilibacter marinus Y11
Subsystem of EMBL GEMs Labilibacter marinus Y11, a genome-scale metabolic model of Labilibacter marinus Y11. It holds 14 reactions and 11 genes.
The model file names no subsystems; reactions are grouped by the subsystem or pathway that their identifiers have in BiGG, VMH, KEGG or MetaCyc, so a group may be only a fragment of its pathway.

1. Allantoate amidinohydrolase  reversible (ALLTAHr), EC 3.5.3.4
   Allantoate + H2O <-> (-)-Ureidoglycolate + Urea  (cytosol)

2. Imidazoleglycerol-phosphate dehydratase (IGPDH), EC 4.2.1.19
   D-erythro-1-(Imidazol-4-yl)glycerol 3-phosphate -> H2O + 3-(Imidazol-4-yl)-2-oxopropyl phosphate  (cytosol)
   Genes: WP_075590295.1

3. Histidinol-phosphate transaminase (HSTPT), EC 2.6.1.9
   L-Glutamate + 3-(Imidazol-4-yl)-2-oxopropyl phosphate -> 2-Oxoglutarate + L-Histidinol phosphate  (cytosol)
   Genes: WP_075590294.1

4. Histidinol-phosphatase (HISTP), EC 3.1.3.15
   H2O + L-Histidinol phosphate -> L-Histidinol + Phosphate  (cytosol)
   Genes: WP_075590295.1 or WP_075591146.1

5. Histidinol dehydrogenase (HISTD), EC 1.1.1.23
   H2O + L-Histidinol + 2 NAD+ -> 3 H+ + L-Histidine + 2 NADH  (cytosol)
   Genes: WP_075590293.1

6. Histidase r (HISDr), EC 4.3.1.3
   L-Histidine -> Ammonium + Urocanate  (cytosol)
   Genes: WP_075589729.1

7. Urocanase (URCN), EC 4.2.1.49
   H2O + Urocanate -> 4-Imidazolone-5-propanoate  (cytosol)
   Genes: WP_075591156.1

8. Imidazolonepropionase (IZPN), EC 3.5.2.7
   H2O + 4-Imidazolone-5-propanoate -> H+ + N-Formimidoyl-L-glutamate  (cytosol)
   Genes: WP_066628320.1

9. N-Formyl-L-glutamate amidohydrolase (NFORGLUAH), EC 3.5.1.68
   H2O + N-Formyl-L-glutamate -> Formate + L-Glutamate + 2 H+  (cytosol)

10. Phosphoribosylpyrophosphate synthetase (PRPPS), EC 2.7.6.1
   ATP + Alpha-D-Ribose 5-phosphate <-> AMP + H+ + 5-Phospho-alpha-D-ribose 1-diphosphate  (cytosol)
   Genes: WP_066630432.1

11. ATP phosphoribosyltransferase (ATPPRT), EC 2.4.2.17
   ATP + 5-Phospho-alpha-D-ribose 1-diphosphate -> Diphosphate + 1-(5-Phosphoribosyl)-ATP  (cytosol)
   Genes: WP_075590292.1

12. Phosphoribosyl-ATP pyrophosphatase (PRATPP), EC 3.6.1.31
   H2O + 1-(5-Phosphoribosyl)-ATP -> H+ + Diphosphate + 1-(5-Phosphoribosyl)-AMP  (cytosol)
   Genes: WP_066633694.1 or WP_075590293.1

13. Phosphoribosyl-AMP cyclohydrolase (PRAMPC), EC 3.5.4.19
   H2O + 1-(5-Phosphoribosyl)-AMP -> 1-(5-Phosphoribosyl)-5-[(5-phosphoribosylamino)methylideneamino]imidazole-4-carboxamide  (cytosol)
   Genes: WP_066633694.1 or WP_075590293.1

14. 1-(5-phosphoribosyl)-5-[(5-phosphoribosylamino)methylideneamino)imidazole-4-carboxamide isomerase (PRMICI), EC 5.3.1.16
   1-(5-Phosphoribosyl)-5-[(5-phosphoribosylamino)methylideneamino]imidazole-4-carboxamide <-> 5-[(5-phospho-1-deoxyribulos-1-ylamino)methylideneamino]-1-(5-phosphoribosyl)imidazole-4-carboxamide  (cytosol)
   Genes: WP_066633735.1